# Phosphonate and phosphinate metabolism - Lodderomyces elongisporus
KEGG pathway lel00440
Organism: Lodderomyces elongisporus (Eukaryotes > Fungi > Ascomycetes > Pichiomycetes)
Genes are placed on KEGG's reference pathway by orthology. The organism may not use every step.
Class: Metabolism > Metabolism of other amino acids

[Reactions]
2-Aminoethylphosphonate => CMP-2-aminoethylphosphonate. CTP + 2-Aminoethylphosphonate <=> Diphosphate + CMP-2-aminoethylphosphonate (R04247, EC 2.7.7.14). Catalysed by ethanolamine-phosphate cytidylyltransferase: MUQ1 (PVL30_001159).
CMP-2-aminoethylphosphonate => Diacylglyceryl-2-aminoethylphosphonate. CMP-2-aminoethylphosphonate + 1,2-Diacyl-sn-glycerol <=> CMP + Diacylglyceryl-2-aminoethylphosphonate (R04920, EC 2.7.8.1). Catalysed by ethanolaminephosphotransferase: EPT1 (PVL30_005252).
N-Trimethyl-2-aminoethylphosphonate => CMP-N-trimethyl-2-aminoethylphosphonate. CTP + N-Trimethyl-2-aminoethylphosphonate <=> Diphosphate + CMP-N-trimethyl-2-aminoethylphosphonate (R02590, EC 2.7.7.15). Catalysed by choline-phosphate cytidylyltransferase: PCT1 (PVL30_003995).
